One subsystem of Path2Models BMID000000140938, a genome-scale metabolic model of Paramecium tetraurelia strain d4-2: 13 reactions and 19 genes.
The model assigns no subsystems; reactions are grouped by the KEGG pathway of their KEGG reaction, so a group may be only a fragment of its pathway. Arrows are two-way because the pipeline did not curate directions.

1. succinyl-CoA:glycine C-succinyltransferase (decarboxylating), EC 2.3.1.37
   H(+) + glycine + succinyl-CoA(5-) <-> CoA + CO(2) + 5-aminolevulinate  (intracellular)
   Genes: GSPATT00006265001 or GSPATT00009596001

2. 5-aminolevulinate hydro-lyase (adding 5-aminolevulinate and cyclizing; porphobilinogen-forming), EC 4.2.1.24
   H(+) + 2 H2O + porphobilinogen(1-) <-> 2 5-aminolevulinate  (intracellular)
   Genes: GSPATT00010579001

3. coproporphyrinogen-III:S-adenosyl-L-methionine oxidoreductase(decarboxylating), EC 1.3.99.22
   2 CO(2) + 2 5'-deoxyadenosine + protoporphyrinogen(2-) + 2 L-methionine zwitterion <-> 2 S-adenosyl-L-methionine + coproporphyrinogen III(4-)  (intracellular)
   Genes: GSPATT00037869001 or GSPATT00007017001 or GSPATT00016653001

4. Coproporphyrinogen:oxygen oxidoreductase(decarboxylating), EC 1.3.3.3
   2 H(+) + dioxygen + coproporphyrinogen III(4-) <-> 2 CO(2) + 2 H2O + protoporphyrinogen(2-)  (intracellular)
   Genes: GSPATT00007017001 or GSPATT00016653001 or GSPATT00037869001

5. Uroporphyrinogen-III carboxy-lyase, EC 4.1.1.37
   4 H(+) + uroporphyrinogen III(8-) <-> 4 CO(2) + coproporphyrinogen III(4-)  (intracellular)
   Genes: GSPATT00006394001 or GSPATT00006816001 or GSPATT00009707001

6. Uroporphyrinogen I carboxy-lyase, EC 4.1.1.37
   4 H(+) + uroporphyrinogen I <-> 4 CO(2) + coproporphyrinogen I  (intracellular)
   Genes: GSPATT00006394001 or GSPATT00006816001 or GSPATT00009707001

7. protoporphyrinogen-IX:oxygen oxidoreductase, EC 1.3.3.4
   3 hydrogen peroxide + Protoporphyrin <-> protoporphyrinogen(2-) + 3 dioxygen  (intracellular)
   Genes: GSPATT00012401001 or GSPATT00019630001

8. protoporphyrinogen IX:menaquinone oxidoreductase, EC 1.3.5.3
   Protoporphyrin + 3 Menaquinol <-> protoporphyrinogen(2-) + 3 Menaquinone  (intracellular)
   Genes: GSPATT00012401001 or GSPATT00019630001

9. protoheme IX farnesyltransferase, EC 2.5.1.-
   H2O + heme b + Farnesyl diphosphate <-> diphosphate(3-) + ferroheme o  (intracellular)
   Genes: GSPATT00032241001

10. R07412
   ferroheme o <-> heme a  (intracellular)
   Genes: GSPATT00006484001 or GSPATT00009789001

11. L-glutamate:tRNA(Glu) ligase (AMP-forming), EC 6.1.1.17, 6.1.1.24
   ATP + L-glutamate + tRNA(Glu) <-> diphosphate(3-) + AMP + L-glutamyl-tRNA(Glu)  (intracellular)
   Genes: GSPATT00004780001

12. protoheme ferro-lyase (protoporphyrin-forming), EC 4.99.1.1
   2 H(+) + heme b <-> Fe(2+) + Protoporphyrin  (intracellular)
   Genes: GSPATT00000033001 or PTMB.433c [PTMB_433c]

13. porphobilinogen:(4-[2-carboxyethyl]-3-[carboxymethyl]pyrrol-2-yl)methyltransferase (hydrolysing), EC 2.5.1.61, 4.2.1.24, 4.3.1.8
   H2O + 4 porphobilinogen(1-) <-> 4 NH4(+) + preuroporphyrinogen(8-)  (intracellular)
   Genes: GSPATT00015844001 or GSPATT00027866001

Subsystem: Porphyrin and chlorophyll metabolism